EMBL GEMs Moellerella wisconsensis ATCC 35017: Purine and Pyrimidine Biosynthesis
Organism: Moellerella wisconsensis ATCC 35017
23 reactions and 21 genes.
The model file names no subsystems; reactions are grouped by the subsystem or pathway that their identifiers have in BiGG, VMH, KEGG or MetaCyc, so a group may be only a fragment of its pathway.

1. Adenylosuccinate synthase (ADSS), EC 6.3.4.4
   L-Aspartate + GTP + IMP → N6-(1,2-Dicarboxyethyl)-AMP + GDP + 2 H+ + Phosphate  (cytosol)
   Genes: WP_053907111.1

2. Adenylsuccinate lyase (ADSL1r), EC 4.3.2.2
   N6-(1,2-Dicarboxyethyl)-AMP ⇌ AMP + Fumarate  (cytosol)
   Genes: WP_053908168.1

3. Adenylosuccinate lyase (ADSL2r), EC 4.3.2.2
   (S)-2-[5-Amino-1-(5-phospho-D-ribosyl)imidazole-4-carboxamido]succinate ⇌ 5-Amino-1-(5-Phospho-D-ribosyl)imidazole-4-carboxamide + Fumarate  (cytosol)
   Genes: WP_053908168.1

4. Phosphoribosylaminoimidazolecarboxamide formyltransferase (AICART), EC 2.1.2.3
   10-Formyltetrahydrofolate + 5-Amino-1-(5-Phospho-D-ribosyl)imidazole-4-carboxamide ⇌ 5-Formamido-1-(5-phospho-D-ribosyl)imidazole-4-carboxamide + 5,6,7,8-Tetrahydrofolate  (cytosol)
   Genes: WP_053907460.1

5. IMP cyclohydrolase (IMPC), EC 3.5.4.10
   H2O + IMP ⇌ 5-Formamido-1-(5-phospho-D-ribosyl)imidazole-4-carboxamide  (cytosol)
   Genes: WP_053907460.1

6. Phosphoribosylglycinamide formyltransferase (GARFT), EC 2.1.2.2
   10-Formyltetrahydrofolate + N1-(5-Phospho-D-ribosyl)glycinamide ⇌ N2-Formyl-N1-(5-phospho-D-ribosyl)glycinamide + H+ + 5,6,7,8-Tetrahydrofolate  (cytosol)
   Genes: WP_053908204.1

7. Phosphoribosylformylglycinamidine synthase (PRFGS), EC 6.3.5.3
   ATP + N2-Formyl-N1-(5-phospho-D-ribosyl)glycinamide + L-Glutamine + H2O → ADP + 2-(Formamido)-N1-(5-phospho-D-ribosyl)acetamidine + L-Glutamate + H+ + Phosphate  (cytosol)
   Genes: WP_053907989.1

8. Phosphoribosylaminoimidazole synthase (PRAIS), EC 6.3.3.1
   ATP + 2-(Formamido)-N1-(5-phospho-D-ribosyl)acetamidine → ADP + 5-amino-1-(5-phospho-D-ribosyl)imidazole + 2 H+ + Phosphate  (cytosol)
   Genes: WP_053908205.1

9. Phosphoribosylaminoimidazole carboxylase (AIRC2), EC 6.3.4.18
   5-amino-1-(5-phospho-D-ribosyl)imidazole + ATP + Bicarbonate → 5-phosphoribosyl-5-carboxyaminoimidazole + ADP + H+ + Phosphate  (cytosol)
   Genes: purK

10. Phosphoribosylaminoimidazole carboxylase (mutase rxn) (AIRC3), EC 5.4.99.18
   5-amino-1-(5-phospho-D-ribosyl)imidazole-4-carboxylate ⇌ 5-phosphoribosyl-5-carboxyaminoimidazole  (cytosol)
   Genes: purE

11. Aspartate carbamoyltransferase (ASPCT), EC 2.1.3.2
   L-Aspartate + Carbamoyl phosphate → N-Carbamoyl-L-aspartate + H+ + Phosphate  (cytosol)
   Genes: pyrB or (pyrB and pyrI)

12. Dihydroorotase (DHORTS), EC 3.5.2.3
   (S)-Dihydroorotate + H2O ⇌ N-Carbamoyl-L-aspartate + H+  (cytosol)
   Genes: WP_053908765.1

13. CTP synthase (glutamine) (CTPS2), EC 6.3.4.2
   ATP + L-Glutamine + H2O + UTP → ADP + CTP + L-Glutamate + 2 H+ + Phosphate  (cytosol)
   Genes: WP_053907757.1

14. Dihydoorotic acid dehydrogenase (quinone8) (DHORD2)
   (S)-Dihydroorotate + Ubiquinone-8 → Orotate + Ubiquinol-8  (cytosol)
   Genes: WP_053908827.1

15. Orotate phosphoribosyltransferase (ORPT), EC 2.4.2.10
   Orotidine 5'-phosphate + Diphosphate ⇌ Orotate + 5-Phospho-alpha-D-ribose 1-diphosphate  (cytosol)
   Genes: WP_053907242.1

16. Glutamine phosphoribosyldiphosphate amidotransferase (GLUPRT), EC 2.4.2.14
   L-Glutamine + H2O + 5-Phospho-alpha-D-ribose 1-diphosphate → L-Glutamate + Diphosphate + 5-Phospho-beta-D-ribosylamine  (cytosol)
   Genes: purF

17. Phosphoribosylglycinamide synthase (PRAGSr), EC 6.3.4.13
   ATP + Glycine + 5-Phospho-beta-D-ribosylamine ⇌ ADP + N1-(5-Phospho-D-ribosyl)glycinamide + H+ + Phosphate  (cytosol)
   Genes: WP_053907459.1

18. GAR transformylase-T (GART), EC 2.1.2.-
   ATP + Formate + N1-(5-Phospho-D-ribosyl)glycinamide → ADP + N2-Formyl-N1-(5-phospho-D-ribosyl)glycinamide + H+ + Phosphate  (cytosol)
   Genes: WP_053907733.1

19. Dihydroorotic acid (menaquinone-8) (DHORD5)
   (S)-Dihydroorotate + Menaquinone 8 → Menaquinol 8 + Orotate  (cytosol)
   Genes: WP_053908827.1

20. IMP dehydrogenase (IMPD), EC 1.1.1.205
   H2O + IMP + NAD+ → H+ + NADH + Xanthosine 5'-phosphate  (cytosol)
   Genes: WP_053908537.1

21. GMP synthase (GMPS2), EC 6.3.5.2
   ATP + L-Glutamine + H2O + Xanthosine 5'-phosphate → AMP + L-Glutamate + GMP + 2 H+ + Diphosphate  (cytosol)
   Genes: WP_053908223.1

22. Orotidine-5'-phosphate decarboxylase (OMPDC), EC 4.1.1.23
   H+ + Orotidine 5'-phosphate → CO2 + UMP  (cytosol)
   Genes: WP_053908299.1

23. Phosphoribosylaminoimidazolesuccinocarboxamide synthase (PRASCSi), EC 6.3.2.6
   5-amino-1-(5-phospho-D-ribosyl)imidazole-4-carboxylate + L-Aspartate + ATP → (S)-2-[5-Amino-1-(5-phospho-D-ribosyl)imidazole-4-carboxamido]succinate + ADP + H+ + Phosphate  (cytosol)
   Genes: purC

Genes: WP_053908168.1, WP_053907111.1, WP_053907460.1, purK, purE, pyrB, pyrI, WP_053907757.1, WP_053908827.1, WP_053908765.1, WP_053908204.1, WP_053907733.1, purF, WP_053908223.1, WP_053908537.1, WP_053908299.1, WP_053907242.1, WP_053907459.1, WP_053908205.1, purC, WP_053907989.1